# Endocytosis - Bubalus bubalis (water buffalo)
KEGG pathway bbub04144
Organism: Bubalus bubalis (water buffalo) (Eukaryotes > Animals > Mammals > Artiodactyla)
Derived from the reference map by orthology, which does not show that the pathway is active here.
Class: Cellular Processes > Transport and catabolism

Endocytosis is a mechanism for cells to remove ligands, nutrients, and plasma membrane (PM) proteins, and lipids from the cell surface, bringing them into the cell interior. Transmembrane proteins entering through clathrin-dependent endocytosis (CDE) have sequences in their cytoplasmic domains that bind to the APs (adaptor-related protein complexes) and enable their rapid removal from the PM. In addition to APs and clathrin, there are numerous accessory proteins including dynamin. Depending on the various proteins that enter the endosome membrane, these cargoes are sorted to distinct destinations. Some cargoes, such as nutrient receptors, are recycled back to the PM. Ubiquitylated membrane proteins, such as activated growth-factor receptors, are sorted into intraluminal vesicles and eventually end up in the lysosome lumen via multivesicular endosomes (MVEs). There are distinct mechanisms of clathrin-independent endocytosis (CIE) depending upon the cargo and the cell type.

## Interactions and regulation (reference wiring, genes placed by orthology)
Key: -> activation, -| inhibition, => induced expression, =| repressed expression, --- binding, -+- dissociation, ..> indirect effect, -/- lost interaction, ... state change.
TGFBR1/TGFBR2 phosphorylates SMAD2/SMAD3
the complex of SH3KBP1 + SH3GL3 group (SH3GL3, SH3GL1, SH3GL2, SH3GLB1, SH3GLB2) + CBL/CBLB/CBLC --- EGFR group (EGFR, PDGFRA, FGFR2, FGFR3, FGFR4, IGF1R)
the complex of EPN3/EPN1/EPN2 + EPS15/EPS15L1 --- EGFR group
the complex of CLTA/CLTB/CLTC + AP2A1 group (AP2A1, AP2A2, AP2B1, AP2M1, AP2S1, 102397470 [AP2M1]) --- EHD2
CBL group (CBL, CBLB, CBLC, NEDD4, NEDD4L, MDM2, TRAF6, RNF41, ITCH, SMURF2, SMURF1, WWP1) ubiquitinates EGFR group
the complex of LDLRAP1 + DAB2 --- LDLR
The complex of GRK7 group (GRK7, GRK1, GRK2, GRK3, GRK5, GRK4, GRK6) + ARRB2/ARRB1 phosphorylates CXCR2 group (CXCR2, CXCR4, 123327493 [CCR5], 102401761 [CXCR1])
RHOA --- IL2RA group (IL2RA, IL2RG, 102391873 [IL2RB], 102392192 [IL2RB])
SRC phosphorylates CAV1/CAV3
EHD3 --- RBSN
RBSN --- RAB4A; EHD1
RAB4A --- RUFY2/RUFY1
EHD1 --- RAB11FIP2/RAB11FIP1/RAB11FIP5
RAB11FIP2/RAB11FIP1/RAB11FIP5 --- RAB11A/RAB11B
VPS45 --- RBSN
CHMP5 --- VPS4B/VPS4A
VPS4B/VPS4A --- VTA1
CHMP7 --- CHMP4A/CHMP4B/CHMP4C
CHMP4A/CHMP4B/CHMP4C --- PDCD6IP
CHMP1B/CHMP1A --- the complex of VPS4B/VPS4A + VTA1; CHMP2A/CHMP2B
HGS --- STAM2/STAM
MVB12A/MVB12B --- PDCD6IP

## Genes
ARPC4 (102388942): actin-related protein 2/3 complex subunit 4 isoform X2 [K05755]
GRK5 (102389056): G protein-coupled receptor kinase 5 isoform X1 [K08291; EC 2.7.11.16]
CBLB (102389208): E3 ubiquitin-protein ligase CBL-B isoform X1 [K22517; EC 2.3.2.27]
FOLR2 (102389254): folate receptor beta isoform X1 [K13649]
RAB5C (102389317): ras-related protein Rab-5C [K07889]
GRK4 (102389526): G protein-coupled receptor kinase 4 isoform X2 [K08291; EC 2.7.11.16]
GRK7 (102389645): rhodopsin kinase GRK7 [K00909; EC 2.7.11.14]
VPS45 (102389716): vacuolar protein sorting-associated protein 45 isoform X1 [K12479]
RNF41 (102389852): E3 ubiquitin-protein ligase NRDP1 [K11981; EC 2.3.2.27]
VPS29 (102389924): vacuolar protein sorting-associated protein 29 isoform X1 [K18467]
VPS4B (102389981): vacuolar protein sorting-associated protein 4B [K12196]
102390064: actin-related protein 2/3 complex subunit 1A-like [K05757]
WASHC3 (102390414): WASH complex subunit 3 isoform X1 [K18463]
102390435: BOLA class I histocompatibility antigen, alpha chain BL3-6 isoform X1 [K06751]
102390454: folate receptor alpha isoform X1 [K13649]
SMURF2 (102390486): E3 ubiquitin-protein ligase SMURF2 isoform X2 [K04678; EC 2.3.2.26]
WASHC1 (102390697): WASH complex subunit 1 isoform X2 [K18461]
PSD4 (102390751): PH and SEC7 domain-containing protein 4 isoform X1 [K12494]
102390798: folate receptor alpha [K13649]
ITCH (102390921): E3 ubiquitin-protein ligase Itchy homolog isoform X1 [K05632; EC 2.3.2.26]
LDLR (102391004): low-density lipoprotein receptor [K12473]
VPS37A (102391091): vacuolar protein sorting-associated protein 37A [K12185]
IQSEC3 (102391258): IQ motif and SEC7 domain-containing protein 3 isoform X2 [K12495]
SH3GL3 (102391311): endophilin-A3 [K11247]
RAB11FIP3 (102391388): rab11 family-interacting protein 3 isoform X6 [K12485]
KIF5A (102391540): kinesin heavy chain isoform X1 [K10396; EC 5.6.1.3]
102391873: interleukin 2 receptor beta [K05069]
PIP5K1A (102391879): phosphatidylinositol 4-phosphate 5-kinase type-1 alpha isoform X5 [K00889; EC 2.7.1.68]
CHMP2B (102392044): charged multivesicular body protein 2b isoform X1 [K12192]
102392192: interleukin 2 receptor beta [K05069]
RAB7A (102392196): ras-related protein Rab-7a [K07897; EC 3.6.5.2]
AP2A1 (102392429): AP-2 complex subunit alpha-1 isoform X1 [K11824]
CAV1 (102392479): caveolin-1 isoform X1 [K06278]
PLD2 (102392536): phospholipase D2 isoform X1 [K01115; EC 3.1.4.4]
VPS36 (102392562): vacuolar protein-sorting-associated protein 36 isoform X1 [K12190]
102392615: H-2 class I histocompatibility antigen, Q10 alpha chain isoform X1 [K06751]
AGAP1 (102392889): arf-GAP with GTPase, ANK repeat and PH domain-containing protein 1 isoform X7 [K12491]
SNX32 (102393266): LOW QUALITY PROTEIN: sorting nexin-32 [K17920]
102393502: heat shock cognate 71 kDa protein [K03283]
CYTH3 (102393527): cytohesin-3 isoform X1 [K18441]
RUFY2 (102393667): RUN and FYVE domain-containing protein 2 isoform X5 [K12482]
102393680: BOLA class I histocompatibility antigen, alpha chain BL3-7 [K06751]
CYTH4 (102393912): cytohesin-4 isoform X1 [K18441]
RAB11A (102394208): ras-related protein Rab-11A [K07904]
ZFYVE27 (102394268): protrudin isoform X6 [K19368]
CXCR4 (102394323): C-X-C chemokine receptor type 4 [K04189]
102394332: BOLA class I histocompatibility antigen, alpha chain BL3-6 [K06751]
CHMP1B (102394384): charged multivesicular body protein 1B [K12197]
PARD6B (102394392): partitioning defective 6 homolog beta [K06093]
CAPZA2 (102394509): F-actin-capping protein subunit alpha-2 [K10364]
PML (102394614): protein PML [K10054; EC 2.3.2.-]
RAB35 (102394650): ras-related protein Rab-35 isoform X1 [K07876]
CHMP4C (102394759): charged multivesicular body protein 4C [K24782]
102394968: BOLA class I histocompatibility antigen, alpha chain BL3-7 isoform X1 [K06751]
AP2B1 (102395101): AP-2 complex subunit beta isoform X1 [K11825]
SH3GL1 (102395221): endophilin-A2 isoform X3 [K11247]
FGFR3 (102395462): fibroblast growth factor receptor 3 isoform X1 [K05094; EC 2.7.10.1]
STAMBP (102395465): STAM-binding protein [K11866; EC 3.4.19.12]
SNX4 (102395520): sorting nexin-4 isoform X1 [K17919]
ASAP2 (102395617): arf-GAP with SH3 domain, ANK repeat and PH domain-containing protein 2 isoform X4 [K12488]
EPN3 (102395766): epsin-3 isoform X1 [K12471]
VPS4A (102395793): vacuolar protein sorting-associated protein 4A isoform X1 [K12196]
MVB12A (102395963): multivesicular body subunit 12A isoform X1 [K12186]
102396118: LOW QUALITY PROTEIN: tumor susceptibility gene 101 protein-like [K12183]
ARPC5 (102396222): actin-related protein 2/3 complex subunit 5 [K05754]
102396287: charged multivesicular body protein 3-like [K12193]
CHMP4A (102396395): charged multivesicular body protein 4a isoform X1 [K12194]
PIP5KL1 (102396400): phosphatidylinositol 4-phosphate 5-kinase-like protein 1 [K13712; EC 2.7.1.68]
102396449: WASH complex subunit 3 [K18463]
ACAP3 (102396513): arf-GAP with coiled-coil, ANK repeat and PH domain-containing protein 3 isoform X2 [K12489]
VPS35 (102396594): vacuolar protein sorting-associated protein 35 [K18468]
SNF8 (102396638): vacuolar-sorting protein SNF8 isoform X1 [K12188]
LDLRAP1 (102396771): low density lipoprotein receptor adapter protein 1 isoform X2 [K12474]
VPS37D (102396773): vacuolar protein sorting-associated protein 37D isoform X2 [K12185]
TGFBR1 (102396812): TGF-beta receptor type-1 precursor [K04674; EC 2.7.11.30]
CHMP2A (102397021): charged multivesicular body protein 2A [K12191]
EHD2 (102397132): EH domain-containing protein 2 [K12469]
102397470: AP-2 complex subunit mu-1 [K11826]
WIPF3 (102397506): WAS/WASL-interacting protein family member 3 [K19475]
ARPC1B (102397554): actin-related protein 2/3 complex subunit 1B [K05757]
102397660: WASH complex subunit 2 [K18462]
ARPC1A (102397868): actin-related protein 2/3 complex subunit 1A [K05757]
DAB2 (102397873): disabled homolog 2 isoform X1 [K12475]
ACTR3B (102397913): actin-related protein 3B isoform X1 [K18584]
RAB5B (102397928): ras-related protein Rab-5B [K07888]
SH3GLB2 (102397981): endophilin-B2 isoform X10 [K21269]
EGFR (102398103): epidermal growth factor receptor [K04361; EC 2.7.10.1]
102398125: BOLA class I histocompatibility antigen, alpha chain BL3-7 isoform X2 [K06751]
CLTB (102398136): clathrin light chain B isoform X1 [K04645]
USP8 (102398151): ubiquitin carboxyl-terminal hydrolase 8 [K11839; EC 3.4.19.12]
EHD3 (102398158): EH domain-containing protein 3 [K12476]
SNX6 (102398260): sorting nexin-6 isoform X2 [K17920]
EPS15 (102398271): epidermal growth factor receptor substrate 15 isoform X4 [K12472]
PIP5K1C (102398426): phosphatidylinositol 4-phosphate 5-kinase type-1 gamma isoform X5 [K00889; EC 2.7.1.68]
EHD4 (102398522): EH domain-containing protein 4 [K12477]
RAB11B (102398534): ras-related protein Rab-11B isoform X2 [K07905]
AMPH (102398592): amphiphysin isoform X1 [K12562]
EPN1 (102398728): epsin-1 isoform X2 [K12471]
RAB10 (102398742): ras-related protein Rab-10 [K07903]
CXCR2 (102398743): C-X-C chemokine receptor type 2 isoform X1 [K05050]
PIP5K1B (102398762): phosphatidylinositol 4-phosphate 5-kinase type-1 beta isoform X2 [K00889; EC 2.7.1.68]
ARRB2 (102398812): beta-arrestin-2 isoform X3 [K04439]
CYTH1 (102398833): cytohesin-1 isoform X3 [K18441]
ACAP2 (102399192): arf-GAP with coiled-coil, ANK repeat and PH domain-containing protein 2 isoform X2 [K12489]
SMURF1 (102399491): E3 ubiquitin-protein ligase SMURF1 isoform X4 [K04678; EC 2.3.2.26]
TRAF6 (102399580): TNF receptor-associated factor 6 [K03175; EC 2.3.2.27]
VPS26B (102399723): vacuolar protein sorting-associated protein 26B isoform X2 [K18466]
CLTC (102399812): clathrin heavy chain 1 isoform X4 [K04646]
CAPZA1 (102400072): F-actin-capping protein subunit alpha-1 [K10364]
PARD3 (102400131): partitioning defective 3 homolog isoform X22 [K04237]
SMAD3 (102400710): mothers against decapentaplegic homolog 3 isoform X1 [K23605]
SNX2 (102400760): sorting nexin-2 isoform X1 [K17917]
ASAP1 (102401113): arf-GAP with SH3 domain, ANK repeat and PH domain-containing protein 1 isoform X2 [K12488]
ASAP3 (102401287): LOW QUALITY PROTEIN: arf-GAP with SH3 domain, ANK repeat and PH domain-containing protein 3 [K12488]
SMAP2 (102401323): stromal membrane-associated protein 2 isoform X1 [K12486]
MDM2 (102401535): E3 ubiquitin-protein ligase Mdm2 isoform X2 [K06643; EC 2.3.2.27]
EPN2 (102401567): epsin-2 isoform X1 [K12471]
SH3GLB1 (102401725): endophilin-B1 isoform X4 [K11248]
102401761: C-X-C chemokine receptor type 1 [K04175]
PARD6A (102401779): partitioning defective 6 homolog alpha isoform X1 [K06093]
AP2M1 (102401930): AP-2 complex subunit mu isoform X2 [K11826]
RHOA (102402025): transforming protein RhoA [K04513]
CHMP1A (102402076): charged multivesicular body protein 1A [K12197]
102402085: ras-related protein Rab-7A-like [K07897; EC 3.6.5.2]
ARPC2 (102402316): actin-related protein 2/3 complex subunit 2 [K05758]
SH3GL2 (102402318): endophilin-A1 isoform X1 [K11247]
102402481: BOLA class I histocompatibility antigen, alpha chain BL3-7 isoform X1 [K06751]
IL2RG (102402566): cytokine receptor common subunit gamma [K05070]
ACTR2 (102402767): actin-related protein 2 isoform X1 [K17260]
CAPZA3 (102402780): F-actin-capping protein subunit alpha-3 [K10364]
FGFR2 (102402932): fibroblast growth factor receptor 2 isoform X12 [K05093; EC 2.7.10.1]
CBLC (102402955): E3 ubiquitin-protein ligase CBL-C isoform X1 [K22518; EC 2.3.2.27]
CAV3 (102402971): caveolin-3 [K12959]
DNAJC6 (102403024): putative tyrosine-protein phosphatase auxilin isoform X2 [K09526]
IGF1R (102403092): insulin-like growth factor 1 receptor isoform X2 [K05087; EC 2.7.10.1]
PRKCZ (102403175): protein kinase C zeta type isoform X1 [K18952; EC 2.7.11.13]
RAB8A (102403442): ras-related protein Rab-8A [K07901]
CDC42 (102403472): cell division control protein 42 homolog isoform X1 [K04393]
IQSEC1 (102403762): IQ motif and SEC7 domain-containing protein 1 isoform X3 [K12495]
IGF2R (102403952): cation-independent mannose-6-phosphate receptor [K06564]
SNX12 (102403971): sorting nexin-12 isoform X3 [K17918]
ARFGAP3 (102403981): ADP-ribosylation factor GTPase-activating protein 3 [K12493]
AP2S1 (102404038): AP-2 complex subunit sigma [K11827]
WWP1 (102404172): NEDD4-like E3 ubiquitin-protein ligase WWP1 isoform X1 [K05633; EC 2.3.2.26]
GRK1 (102404183): rhodopsin kinase GRK1 [K00909; EC 2.7.11.14]
ARF3 (102404407): ADP-ribosylation factor 3 [K07938]
IST1 (102404437): IST1 homolog isoform X3 [K19476]
IQSEC2 (102404781): IQ motif and SEC7 domain-containing protein 2 isoform X1 [K12495]
IL2RA (102405003): interleukin-2 receptor subunit alpha isoform X1 [K05068]
ZFYVE9 (102405432): zinc finger FYVE domain-containing protein 9 isoform X3 [K04679]
VPS25 (102405486): vacuolar protein-sorting-associated protein 25 [K12189]
RBSN (102405503): rabenosyn-5 [K12481]
RAB22A (102405567): ras-related protein Rab-22A [K07891]
PSD3 (102405613): PH and SEC7 domain-containing protein 3 isoform X1 [K12494]
CAPZB (102406000): F-actin-capping protein subunit beta isoform X3 [K10365]
RAB11FIP2 (102406187): rab11 family-interacting protein 2 isoform X1 [K12484]
SMAD2 (102406564): mothers against decapentaplegic homolog 2 isoform X1 [K04500]
102406719: LOW QUALITY PROTEIN: BOLA class I histocompatibility antigen, alpha chain BL3-7-like [K06751]
SMAP1 (102406765): stromal membrane-associated protein 1 isoform X4 [K12486]
WASHC5 (102406892): WASH complex subunit 5 isoform X2 [K18464]
RABEP1 (102406916): rab GTPase-binding effector protein 1 isoform X1 [K12480]
PSD (102407052): PH and SEC7 domain-containing protein 1 isoform X3 [K12494]
TFRC (102407099): transferrin receptor protein 1 isoform X1 [K06503]
ARFGEF2 (102407306): brefeldin A-inhibited guanine nucleotide-exchange protein 2 [K18442]
PARD6G (102407423): partitioning defective 6 homolog gamma [K06093]
SPART (102407531): spartin [K19366]
VPS26A (102407661): LOW QUALITY PROTEIN: vacuolar protein sorting-associated protein 26A [K18466]
102408332: heat shock 70 kDa protein 1-like [K03283]
GRK2 (102408612): beta-adrenergic receptor kinase 1 isoform X1 [K00910; EC 2.7.11.15]
BIN1 (102408700): myc box-dependent-interacting protein 1 isoform X1 [K12562]
ARRB1 (102408724): beta-arrestin-1 isoform X4 [K04439]
GBF1 (102409098): Golgi-specific brefeldin A-resistance guanine nucleotide exchange factor 1 isoform X1 [K18443]
WIPF1 (102409146): WAS/WASL-interacting protein family member 1 [K19475]
WIPF2 (102409338): WAS/WASL-interacting protein family member 2 [K19475]
NEDD4 (102409374): E3 ubiquitin-protein ligase NEDD4 isoform X2 [K10591; EC 2.3.2.26]
102409533: heat shock 70 kDa protein 1A [K03283]
PDGFRA (102409620): platelet-derived growth factor receptor alpha [K04363; EC 2.7.10.1]
GIT1 (102409650): ARF GTPase-activating protein GIT1 isoform X3 [K05737]
RAB5A (102409692): ras-related protein Rab-5A [K07887]
CBL (102409714): E3 ubiquitin-protein ligase CBL isoform X2 [K04707; EC 2.3.2.27]
PDCD6IP (102409816): programmed cell death 6-interacting protein isoform X1 [K12200]
ARF1 (102410094): ADP-ribosylation factor 1 [K07937]
RAB11FIP1 (102410129): rab11 family-interacting protein 1 isoform X1 [K12484]
SRC (102410133): proto-oncogene tyrosine-protein kinase Src isoform X2 [K05704; EC 2.7.10.2]
DNM3 (102410370): dynamin-3 isoform X5 [K01528; EC 3.6.5.5]
SNX5 (102410386): sorting nexin-5 isoform X1 [K17920]
EPS15L1 (102410493): epidermal growth factor receptor substrate 15-like 1 isoform X3 [K12472]
RAB11FIP4 (102410617): rab11 family-interacting protein 4 isoform X1 [K12485]
102410916: BOLA class I histocompatibility antigen, alpha chain BL3-7 isoform X3 [K06751]
RAB4A (102411093): ras-related protein Rab-4A [K07879]
HSPA8 (102411242): heat shock cognate 71 kDa protein [K03283]
ARF6 (102411301): ADP-ribosylation factor 6 [K07941]
102411355: charged multivesicular body protein 3 [K12193]
WASL (102411398): neural Wiskott-Aldrich syndrome protein isoform X2 [K23612]
SNX1 (102411432): sorting nexin-1 isoform X3 [K17917]
DNM2 (102411443): dynamin-2 isoform X12 [K23484; EC 3.6.5.5]
KIF5B (102411476): kinesin-1 heavy chain isoform X3 [K10396; EC 5.6.1.3]
ARAP3 (102411515): arf-GAP with Rho-GAP domain, ANK repeat and PH domain-containing protein 3 isoform X1 [K12490]
AP2A2 (102411545): AP-2 complex subunit alpha-2 isoform X5 [K11824]
SPG21 (102411573): maspardin isoform X1 [K19367]
VPS37B (102411653): vacuolar protein sorting-associated protein 37B [K12185]
STAM2 (102411823): signal transducing adapter molecule 2 isoform X1 [K04705]
VPS37C (102411851): vacuolar protein sorting-associated protein 37C [K12185]
HSPA6 (102411960): heat shock 70 kDa protein 6 [K03283]
102412126: BOLA class I histocompatibility antigen, alpha chain BL3-7-like [K06751]
ACAP1 (102412167): arf-GAP with coiled-coil, ANK repeat and PH domain-containing protein 1 isoform X2 [K12489]
HGS (102412190): hepatocyte growth factor-regulated tyrosine kinase substrate isoform X1 [K12182]
CHMP4B (102412244): charged multivesicular body protein 4B [K12194]
GRK6 (102412507): G protein-coupled receptor kinase 6 isoform X3 [K08291; EC 2.7.11.16]
VTA1 (102412519): vacuolar protein sorting-associated protein VTA1 homolog isoform X2 [K12199]
PRKCI (102412595): protein kinase C iota type isoform X1 [K06069; EC 2.7.11.13]
RUFY1 (102412697): RUN and FYVE domain-containing protein 1 isoform X1 [K12482]
102412769: BOLA class I histocompatibility antigen, alpha chain BL3-7 isoform X3 [K06751]
ARF4 (102413023): ADP-ribosylation factor 4 isoform X1 [K07939]
FGFR4 (102413025): fibroblast growth factor receptor 4 isoform X1 [K05095; EC 2.7.10.1]
SH3KBP1 (102413085): SH3 domain-containing kinase-binding protein 1 isoform X1 [K12470]
ARAP2 (102413127): arf-GAP with Rho-GAP domain, ANK repeat and PH domain-containing protein 2 isoform X1 [K18440]
ZFYVE16 (102413179): zinc finger FYVE domain-containing protein 16 isoform X2 [K04679]
DNM1 (102413295): dynamin-1 isoform X2 [K01528; EC 3.6.5.5]
GIT2 (102413342): ARF GTPase-activating protein GIT2 isoform X4 [K12487]
SNX3 (102413350): sorting nexin-3 [K17918]
EEA1 (102413456): early endosome antigen 1 isoform X1 [K12478]
102413561: stromal membrane-associated protein [K12486]
TSG101 (102413780): tumor susceptibility gene 101 protein isoform X2 [K12183]
102413915: ADP-ribosylation factor 2 [K07937]
CHMP6 (102413929): charged multivesicular body protein 6 [K12195]
102413969: LOW QUALITY PROTEIN: BOLA class I histocompatibility antigen, alpha chain BL3-7 [K06751]
PSD2 (102414185): PH and SEC7 domain-containing protein 2 isoform X1 [K12494]
AGAP2 (102414220): arf-GAP with GTPase, ANK repeat and PH domain-containing protein 2 [K17848]
VPS28 (102414264): vacuolar protein sorting-associated protein 28 homolog isoform X2 [K12184]
GRK3 (102414435): beta-adrenergic receptor kinase 2 isoform X3 [K00910; EC 2.7.11.15]
ARAP1 (102414599): arf-GAP with Rho-GAP domain, ANK repeat and PH domain-containing protein 1 isoform X1 [K18439]
ARFGAP1 (102414693): ADP-ribosylation factor GTPase-activating protein 1 isoform X1 [K12492]
CYTH2 (102414698): cytohesin-2 isoform X2 [K18441]
KIF5C (102414769): kinesin heavy chain [K10396; EC 5.6.1.3]
MVB12B (102414869): multivesicular body subunit 12B isoform X3 [K12186]
PLD1 (102414958): phospholipase D1 isoform X5 [K01115; EC 3.1.4.4]
ACTR3 (102414960): actin-related protein 3 [K18584]
EHD1 (102415009): EH domain-containing protein 1 [K12483]
RAB11FIP5 (102415295): rab11 family-interacting protein 5 isoform X1 [K12484]
TGFBR2 (102415303): TGF-beta receptor type-2 isoform X1 [K04388; EC 2.7.11.30]
ARPC5L (102415407): actin-related protein 2/3 complex subunit 5-like protein [K05754]
CLTA (102415424): clathrin light chain A isoform X1 [K04644]
STAM (102415425): signal transducing adapter molecule 1 isoform X1 [K04705]
AGAP3 (102415445): arf-GAP with GTPase, ANK repeat and PH domain-containing protein 3 isoform X4 [K12491]
RAB31 (102415714): ras-related protein Rab-31 [K07891]
ARPC3 (102416060): actin-related protein 2/3 complex subunit 3 [K05756]
ARFGAP2 (102416144): ADP-ribosylation factor GTPase-activating protein 2 isoform X1 [K12493]
NEDD4L (102416190): E3 ubiquitin-protein ligase NEDD4-like isoform X11 [K13305; EC 2.3.2.26]
ARFGEF1 (102416383): brefeldin A-inhibited guanine nucleotide-exchange protein 1 isoform X1 [K18442]
WASHC4 (102416532): WASH complex subunit 4 isoform X2 [K18465]
CHMP5 (102416593): charged multivesicular body protein 5 [K12198]
112578000: LOW QUALITY PROTEIN: F-actin-capping protein subunit alpha-1-like [K10364]
112583827: actin-related protein 3 [K18584]
112587129: GTPase HRas-like [K02833]
123327493: C-C chemokine receptor type 5 [K04180]
123333278: ADP-ribosylation factor 2-like [K07937]
123465581: actin-related protein 2/3 complex subunit 3 [K05756]
CHMP7 (123465596): charged multivesicular body protein 7 [K15053]

## Compounds on the reference map, across all species
GDP; GTP; 1-Phosphatidyl-1D-myo-inositol 3-phosphate; 1-Phosphatidyl-D-myo-inositol 4,5-bisphosphate; Phosphatidylinositol-3,4,5-trisphosphate; 1-Phosphatidyl-1D-myo-inositol 3,5-bisphosphate

## Related pathways
Cytokine-cytokine receptor interaction; Phosphatidylinositol signaling system; SNARE interactions in vesicular transport; Lysosome; TGF-beta signaling pathway
